Organism: Fretibacterium fastidiosum SGP1, genome GCF_000210715.1 (Synergistota); 2 of 6 orthologous groups of one pathway present.

- GdhA, Glutamate dehydrogenase (COG0334; EC 1.4.1.2;EC 1.4.1.4): SY1_RS07270 (WP_015556634.1, 423 aa)
- GltD, NADPH-dependent glutamate synthase small chain (COG0493; EC 1.4.1.13): SY1_RS06460 (WP_208873127.1, 502 aa), SY1_RS06985 (WP_208873222.1, 461 aa)
Not found in this genome: GlnA (COG0174), GltB1 (COG0067), GltB2 (COG0069), GltB3 (COG0070)

Pathway or system: Glutamine biosynthesis.
